A KEGG organism pathway
Organism: Parasaccharibacter sp. TMW 2.1888 (Prokaryotes > Bacteria > Alphaproteobacteria > Parasaccharibacter)
Genes are placed on KEGG's reference pathway by orthology. The organism may not use every step.

[Reactions]
* (Z)-But-2-ene-1,2,3-tricarboxylate <=> (2S,3R)-3-Hydroxybutane-1,2,3-tricarboxylate. (2S,3R)-3-Hydroxybutane-1,2,3-tricarboxylate <=> (Z)-But-2-ene-1,2,3-tricarboxylate + H2O (R04425, EC 4.2.1.99). Catalysed by aconitate hydratase A / 2-methylisocitrate dehydratase: acnA (DTQ13_06995).
* Enzyme N6-(dihydrolipoyl)lysine => Enzyme N6-(lipoyl)lysine. Enzyme N6-(dihydrolipoyl)lysine + NAD+ <=> Enzyme N6-(lipoyl)lysine + NADH + H+ (R07618, EC 1.8.1.4). Catalysed by dihydrolipoyl dehydrogenase: lpdA (DTQ13_08335).
* Acetyl-CoA => Malonyl-CoA. ATP + Acetyl-CoA + HCO3- <=> ADP + Orthophosphate + Malonyl-CoA (R00742, EC 6.4.1.2). Catalysed by acetyl-CoA carboxylase, biotin carboxylase subunit: accC (DTQ13_06375); acetyl-CoA carboxylase carboxyl transferase subunit alpha: DTQ13_07380; acetyl-CoA carboxylase carboxyl transferase subunit beta: DTQ13_05530; acetyl-CoA carboxylase biotin carboxyl carrier protein: DTQ13_06370.
* Methylglyoxal => Hydroxyacetone. Methylglyoxal + NADPH + H+ <=> Hydroxyacetone + NADP+ (R02528, EC 1.1.1.-). Catalysed by NADP-dependent alcohol dehydrogenase: DTQ13_03620.
* Hydroxyacetone => Propane-1,2-diol. Propane-1,2-diol + NAD+ <=> Hydroxyacetone + NADH + H+ (R10717, EC 1.1.1.6). Catalysed by glycerol dehydrogenase: DTQ13_06940.
* (S)-Lactaldehyde <=> Methylglyoxal. (S)-Lactaldehyde + NAD+ <=> Methylglyoxal + NADH + H+ (R10715, EC 1.1.1.6). Catalysed by glycerol dehydrogenase: DTQ13_06940.

Name of this pathway: Propanoate metabolism - Parasaccharibacter sp. TMW 2.1888
KEGG pathway parz00640
Class: Metabolism > Carbohydrate metabolism
